# Protein export - Streptomyces cavourensis
KEGG pathway scav03060
Organism: Streptomyces cavourensis (Prokaryotes > Bacteria > Actinomycetota > Streptomyces)
The steps and any description are KEGG's general ones. This genome's genes are matched to them by orthology.
Class: Genetic Information Processing > Folding, sorting and degradation

Genes:
  CVT27_20840: preprotein translocase subunit SecY [K03076]
  CVT27_20545: preprotein translocase subunit SecE [K03073]
  CVT27_06310: preprotein translocase subunit SecG [K03075]
  secD (CVT27_04130): protein translocase subunit SecD [K03072]
  secF (CVT27_04125): protein translocase subunit SecF [K03074]
  CVT27_29210: protein translocase subunit SecD [K12257]
  yajC (CVT27_04135): preprotein translocase subunit YajC [K03210]
  CVT27_10820: hypothetical protein [K03217]
  CVT27_16345: membrane protein insertase YidC [K03217]
  CVT27_11530: preprotein translocase subunit SecA [K03070; EC 7.4.2.8]
  CVT27_25430: signal recognition particle protein [K03106; EC 3.6.5.4]
  ffs (CVT27_17440): signal recognition particle sRNA small type [K01983]
  CVT27_25400: signal recognition particle-docking protein FtsY [K03110]
  CVT27_07335: hypothetical protein [K01551; EC 7.3.2.7, 7.3.-.-]
  CVT27_02305: Sec-independent protein translocase TatA [K03116]
  CVT27_04755: twin-arginine translocase TatA/TatE family subunit [K03116]
  CVT27_32335: twin-arginine translocase TatA/TatE family subunit [K03116]
  CVT27_22855: Sec-independent protein translocase TatB [K03117]
  tatC (CVT27_04750): twin-arginine translocase subunit TatC [K03118]
  lepB (CVT27_00380): signal peptidase I [K03100; EC 3.4.21.89]
  lepB (CVT27_25470): signal peptidase I [K03100; EC 3.4.21.89]
  lepB (CVT27_25475): signal peptidase I [K03100; EC 3.4.21.89]
  lepB (CVT27_25480): signal peptidase I [K03100; EC 3.4.21.89]
  lepB (CVT27_25485): signal peptidase I [K03100; EC 3.4.21.89]
  CVT27_07040: signal peptidase II [K03101; EC 3.4.23.36]
